Organism: Solanum tuberosum
Source: MapMan bin assignment (PLAZA 5.0)

Cryptochrome-mediated photoperception (25):
PGSC0003DMG400001930, LOC102582980, LOC102596080, LOC102581324, LOC102588889, LOC102599641, LOC102587955, PGSC0003DMG400002662, PGSC0003DMG400026362, LOC102580436, LOC102585633, LOC102591506, LOC102585051, LOC102589204, LOC102591091, PGSC0003DMG400026363, PGSC0003DMG400022578, PGSC0003DMG400001918, LOC102590121, LOC102605413, LOC102600330, LOC102588921, PGSC0003DMG400027042, LOC102603736, LOC102583141

Phototropin-mediated photoperception (6):
- LOC102603264 (phototropin-1)
- LOC102580385 (protein PHYTOCHROME KINASE SUBSTRATE 1)
- LOC102581874 (serine/threonine-protein kinase BLUS1)
- PGSC0003DMG400033102
- LOC102601310 (protein PHYTOCHROME KINASE SUBSTRATE 4)
- LOC102602517 (root phototropism protein 2)

Zeitlupe-mediated photoperception (2):
- PGSC0003DMG400018791
- LOC102593553 (adagio protein 3)

PLP-mediated photoperception (2):
LOC102598309, LOC102604395

MapMan bin: External stimuli response > light > UV-A/blue light
Identifier: 26.1.2
Parent bin: External stimuli response > light
Child terms with annotated genes: External stimuli response > light > UV-A/blue light > cryptochrome-mediated photoperception (25); External stimuli response > light > UV-A/blue light > phototropin-mediated photoperception (6); External stimuli response > light > UV-A/blue light > zeitlupe-mediated photoperception (2); External stimuli response > light > UV-A/blue light > PLP-mediated photoperception (2)
